Pathway: Sphingolipid metabolism - Natator depressus (flatback sea turtle)
KEGG pathway nds00600
Organism: Natator depressus (flatback sea turtle) (Eukaryotes > Animals > Reptiles > Testudines)
Projected from a reference pathway through KEGG orthologs, so not all of it need apply to this organism.
Only part of this genome's gene assignments is listed here.
Class: Metabolism > Lipid metabolism

Sphingosine biosynthesis (module M00099, complete in this genome):
1) Palmitoyl-CoA => 3-Dehydrosphinganine. Palmitoyl-CoA + L-Serine <=> 3-Dehydrosphinganine + CoA + CO2 (R01281, EC 2.3.1.50). Catalysed by serine palmitoyltransferase: SPTLC3 (141984239), SPTLC1 (141987604), SPTLC2 (141989400).
2) 3-Dehydrosphinganine => Sphinganine. Sphinganine + NADP+ <=> 3-Dehydrosphinganine + NADPH + H+ (R02978, EC 1.1.1.102). Catalysed by 3-dehydrosphinganine reductase: KDSR (141982676).
3) Sphinganine => Dihydroceramide. Acyl-CoA + Sphinganine <=> CoA + Dihydroceramide (R06517, EC 2.3.1.291, 2.3.1.297, 2.3.1.298, 2.3.1.299). Catalysed by sphingoid base N-stearoyltransferase: CERS1 (141977706); sphingoid base N-palmitoyltransferase: CERS5 (141974892), CERS6 (141995949); very-long-chain ceramide synthase: CERS2 (141977284); very-long-chain ceramide synthase / ultra-long-chain ceramide synthase: CERS3 (141994580).
4) Dihydroceramide => N-Acylsphingosine. Dihydroceramide + 2 Ferrocytochrome b5 + Oxygen + 2 H+ <=> N-Acylsphingosine + 2 Ferricytochrome b5 + 2 H2O (R06519, EC 1.14.19.17). Catalysed by sphingolipid 4-desaturase/C4-monooxygenase: 141976561, DEGS1 (141985252), DEGS2 (141990189).
5) N-Acylsphingosine => Sphingosine. N-Acylsphingosine + H2O <=> Fatty acid + Sphingosine (R01494, EC 3.5.1.23). Catalysed by alkaline ceramidase: ACER1 (141977779), ACER2 (141987746); acid ceramidase: ASAH1 (141986620); neutral ceramidase: 141991641.

Lactosylceramide biosynthesis (module M00066, complete in this genome):
1) N-Acylsphingosine => Glucosylceramide. UDP-glucose + N-Acylsphingosine <=> UDP + Glucosylceramide (R01497, EC 2.4.1.80). Catalysed by ceramide glucosyltransferase: UGCG (141987773).
2) Glucosylceramide => Lactosylceramide. Glucosylceramide + UDP-alpha-D-galactose <=> Lactosylceramide + UDP (R03354, EC 2.4.1.274). Catalysed by beta-1,4-galactosyltransferase 6: B4GALT6 (141982410); beta-1,4-galactosyltransferase 5: B4GALT5 (141997617).

Sphingosine degradation (module M00100, complete in this genome):
1) Sphingosine => Sphingosine 1-phosphate. Sphingosine + ATP <=> Sphingosine 1-phosphate + ADP (R01926, EC 2.7.1.91). Catalysed by sphingosine kinase: SPHK2 (141976274), SPHK1 (141998807).
2) Sphingosine 1-phosphate => Ethanolamine phosphate. Sphingosine 1-phosphate <=> Ethanolamine phosphate + Hexadecenal (R06516, EC 4.1.2.27). Catalysed by sphinganine-1-phosphate aldolase: SGPL1 (141990987).

Sulfoglycolipids biosynthesis, ceramide/1-alkyl-2-acylglycerol => sulfatide/seminolipid (module M00067, complete in this genome):
1) N-Acylsphingosine => Galactosylceramide. UDP-alpha-D-galactose + N-Acylsphingosine <=> UDP + Galactosylceramide (R01500, EC 2.4.1.47). Catalysed by ceramide galactosyltransferase: UGT8 (141985814), 141990829.
2) Galactosylceramide => Sulfatide. 3'-Phosphoadenylyl sulfate + Galactosylceramide <=> Adenosine 3',5'-bisphosphate + Sulfatide (R04017, EC 2.8.2.11). Catalysed by galactosylceramide sulfotransferase: 141975349, GAL3ST1 (141999395).
3) New starting compound: 1-Alkyl-2-acylglycerol => Galactosyl-1-alkyl-2-acylglycerol. 1-Alkyl-2-acylglycerol + UDP-alpha-D-galactose <=> Galactosyl-1-alkyl-2-acylglycerol + UDP (R10804, EC 2.4.1.47). Catalysed by ceramide galactosyltransferase: UGT8, 141990829.
4) Galactosyl-1-alkyl-2-acylglycerol => Seminolipid. 3'-Phosphoadenylyl sulfate + Galactosyl-1-alkyl-2-acylglycerol <=> Adenosine 3',5'-bisphosphate + Seminolipid (R10805, EC 2.8.2.11). Catalysed by galactosylceramide sulfotransferase: 141975349, GAL3ST1.

Further reactions:
* Dihydroceramide => Sphinganine. Dihydroceramide + H2O <=> Fatty acid + Sphinganine (R06518, EC 3.5.1.23). Catalysed by dihydroceramidase: ACER3 (141989056); acid ceramidase: ASAH1; neutral ceramidase: 141991641.
* Sphinganine => Sphinganine 1-phosphate. ATP + Sphinganine <=> ADP + Sphinganine 1-phosphate (R02976, EC 2.7.1.91). Catalysed by sphingosine kinase: SPHK2, SPHK1.
* Sphinganine 1-phosphate => Ethanolamine phosphate. Sphinganine 1-phosphate <=> Ethanolamine phosphate + Hexadecanal (R02464, EC 4.1.2.27). Catalysed by sphinganine-1-phosphate aldolase: SGPL1.
* Sphinganine 1-phosphate => Sphinganine. Sphinganine 1-phosphate + H2O <=> Sphinganine + Orthophosphate (R06520, EC 3.1.3.4). Catalysed by phospholipid phosphatase: 141974834, PLPP2 (141977817), PLPP1 (141987324), PLPP3 (141992491); sphingosine-1-phosphate phosphatase 1: SGPP1 (141989781); sphingosine-1-phosphate phosphotase 2: SGPP2 (141994007).
* Phytoceramide => Phytosphingosine. Phytoceramide + H2O <=> Fatty acid + Phytosphingosine (R06528, EC 3.5.1.23). Catalysed by acid ceramidase: ASAH1; neutral ceramidase: 141991641.
* N-Acylsphingosine => Ceramide 1-phosphate. ATP + N-Acylsphingosine <=> ADP + Ceramide 1-phosphate (R01495, EC 2.7.1.138). Catalysed by ceramide kinase: 141976312, CERK (141980795).
* Ceramide 1-phosphate => N-Acylsphingosine. Ceramide 1-phosphate + H2O <=> N-Acylsphingosine + Orthophosphate (R06522, EC 3.1.3.4). Catalysed by phospholipid phosphatase: 141974834, PLPP2, PLPP1, PLPP3; sphingosine-1-phosphate phosphatase 1: SGPP1; sphingosine-1-phosphate phosphotase 2: SGPP2.
* Galactosylceramide => N-Acylsphingosine. Galactosylceramide + H2O <=> D-Galactose + N-Acylsphingosine (R03617, EC 3.2.1.46). Catalysed by galactosylceramidase: GALC (141989415).
* Sphingomyelin => N-Acylsphingosine. Sphingomyelin + H2O <=> N-Acylsphingosine + Choline phosphate (R02541, EC 3.1.4.12). Catalysed by sphingomyelin phosphodiesterase: SMPD1 (141999299); sphingomyelin phosphodiesterase 2: SMPD2 (141975831); sphingomyelin phosphodiesterase 4: SMPD4 (141999247); ectonucleotide pyrophosphatase/phosphodiesterase family member 7: 141994428, ENPP7 (141998295).
* N-Acylsphingosine <=> Sphingomyelin. N-Acylsphingosine + Phosphatidylcholine <=> Sphingomyelin + 1,2-Diacyl-sn-glycerol (R08969, EC 2.7.8.27). Catalysed by sphingomyelin synthase / ceramide phosphoethanolamine synthase / phosphatidylethanolamine phospholipase C: SGMS2 (141986329), SGMS1 (141991023).
* N-Acylsphingosine => Ceramide phosphoethanolamine. Phosphatidylethanolamine + N-Acylsphingosine <=> Ceramide phosphoethanolamine + 1,2-Diacyl-sn-glycerol (R13541, EC 2.7.8.48). Catalysed by sphingomyelin synthase / ceramide phosphoethanolamine synthase / phosphatidylethanolamine phospholipase C: SGMS2, SGMS1; ceramide phosphoethanolamine synthase / phosphatidylethanolamine phospholipase C: SAMD8 (141990877).
* Digalactosylceramide => Galactosylceramide. Digalactosylceramide + H2O <=> Galactosylceramide + D-Galactose (R04019, EC 3.2.1.22). Catalysed by alpha-galactosidase: GLA (141994211).
* Sulfatide => Galactosylceramide. Sulfatide + H2O <=> Galactosylceramide + Sulfate (R04856, EC 3.1.6.8). Catalysed by arylsulfatase A: ARSA (141980992).
* Digalactosylceramide => Digalactosylceramide sulfate. 3'-Phosphoadenylyl sulfate + Digalactosylceramide <=> Adenosine 3',5'-bisphosphate + Digalactosylceramide sulfate (R05105, EC 2.8.2.11). Catalysed by galactosylceramide sulfotransferase: 141975349, GAL3ST1.
* Sphingosine => N-Acylsphingosine. Acyl-CoA + Sphingosine <=> CoA + N-Acylsphingosine (R01496, EC 2.3.1.291, 2.3.1.297, 2.3.1.298, 2.3.1.299). Catalysed by sphingoid base N-stearoyltransferase: CERS1; sphingoid base N-palmitoyltransferase: CERS5, CERS6; very-long-chain ceramide synthase: CERS2; very-long-chain ceramide synthase / ultra-long-chain ceramide synthase: CERS3.
* Sphingosine => Psychosine. UDP-alpha-D-galactose + Sphingosine <=> UDP + Psychosine (R01928, EC 2.4.1.47). Catalysed by ceramide galactosyltransferase: UGT8, 141990829.
* Psychosine => Sphingosine. Psychosine + H2O <=> D-Galactose + Sphingosine (R13179, EC 3.2.1.46). Catalysed by galactosylceramidase: GALC.
* Glucosylceramide => N-Acylsphingosine. Glucosylceramide + H2O <=> D-Glucose + N-Acylsphingosine (R01498, EC 3.2.1.45). Catalysed by glucosylceramidase: GBA1 (141977334), 141977335; non-lysosomal glucosylceramidase: GBA2 (141987133).
* Lactosylceramide => Glucosylceramide. Lactosylceramide + H2O <=> Glucosylceramide + D-Galactose (R03355, EC 3.2.1.23). Catalysed by beta-galactosidase: GLB1 (141982913).
* Lactosylceramide => Lactosylceramide sulfate. 3'-Phosphoadenylyl sulfate + Lactosylceramide <=> Adenosine 3',5'-bisphosphate + Lactosylceramide sulfate (R12960, EC 2.8.2.11). Catalysed by galactosylceramide sulfotransferase: 141975349, GAL3ST1.
* Lactosylceramide sulfate => Lactosylceramide. Lactosylceramide sulfate + H2O <=> Lactosylceramide + Sulfate (R12961, EC 3.1.6.8). Catalysed by arylsulfatase A: ARSA.
* Lactosylceramide sulfate => Gangliotriaosylceramide-II3 sulfate. UDP-N-acetyl-D-galactosamine + Lactosylceramide sulfate <=> UDP + Gangliotriaosylceramide-II3 sulfate (R12962, EC 2.4.1.92). Catalysed by (N-Acetylneuraminyl)-galactosylglucosylceramide N-acetylgalactosaminyltransferase: B4GALNT1 (141975356).
* Sphingosine 1-phosphate => Sphingosine. Sphingosine 1-phosphate + H2O <=> Sphingosine + Orthophosphate (R06521, EC 3.1.3.4). Catalysed by phospholipid phosphatase: 141974834, PLPP2, PLPP1, PLPP3; sphingosine-1-phosphate phosphatase 1: SGPP1; sphingosine-1-phosphate phosphotase 2: SGPP2.
* GM4 => Galactosylceramide. Galactosylceramide + N-Acetylneuraminate <=> GM4 + H2O (R04018, EC 3.2.1.18). Catalysed by sialidase-1: NEU1 (141998102); sialidase-2/3/4: 141981153.
* alpha-D-Galactosyl-(1->4)-beta-D-galactosyl-(1->4)-beta-D-glucosyl-(1<->1)-ceramide => Lactosylceramide. alpha-D-Galactosyl-(1->4)-beta-D-galactosyl-(1->4)-beta-D-glucosyl-(1<->1)-ceramide + H2O <=> D-Galactose + Lactosylceramide (R03618, EC 3.2.1.22). Catalysed by alpha-galactosidase: GLA.
* D-Galactosyl-N-acetyl-D-galactosaminyl-(N-acetylneuraminyl)-D-galactosyl-D-glucosylceramide => N-Acetyl-D-galactosaminyl-(N-acetylneuraminyl)-D-galactosyl-D-glucosylceramide. D-Galactosyl-N-acetyl-D-galactosaminyl-(N-acetylneuraminyl)-D-galactosyl-D-glucosylceramide + H2O <=> N-Acetyl-D-galactosaminyl-(N-acetylneuraminyl)-D-galactosyl-D-glucosylceramide + D-Galactose (R04633, EC 3.2.1.23). Catalysed by beta-galactosidase: GLB1.
* GM3 => Lactosylceramide. Lactosylceramide + N-Acetylneuraminate <=> GM3 + H2O (R03491, EC 3.2.1.18). Catalysed by sialidase-1: NEU1; sialidase-2/3/4: 141981153.
* GA1 => GA2. GA1 + H2O <=> GA2 + D-Galactose (R05112, EC 3.2.1.23). Catalysed by beta-galactosidase: GLB1.
* D-Glucosylsphingosine => Sphingosine. D-Glucosylsphingosine + H2O <=> D-Glucose + Sphingosine (R13178, EC 3.2.1.45). Catalysed by glucosylceramidase: GBA1, 141977335; non-lysosomal glucosylceramidase: GBA2.

Other genes on the map:
* GM2A (141991878): ganglioside GM2 activator [K12383]

Modules complete in this genome:
* Lactosylceramide biosynthesis (M00066)
* Sphingosine biosynthesis (M00099)
* Sphingosine degradation (M00100)
* Sulfoglycolipids biosynthesis, ceramide/1-alkyl-2-acylglycerol => sulfatide/seminolipid (M00067)
* Ceramide biosynthesis (M00094)
